# Sulfur relay system - Ectopseudomonas alcaliphila
KEGG pathway pall04122
Organism: Ectopseudomonas alcaliphila (Prokaryotes > Bacteria > other Gammaproteobacteria > Ectopseudomonas)
Projected from a reference pathway through KEGG orthologs, so not all of it need apply to this organism.
Class: Genetic Information Processing > Folding, sorting and degradation

## Interactions and regulation (reference wiring, genes placed by orthology)
- Key: -> activation, -| inhibition, => induced expression, =| repressed expression, --- binding, -+- dissociation, ..> indirect effect, -/- lost interaction, ... state change.
- UYA_18100 [iscS] -> UYA_02890 [TST]/UYA_09365 [TST]
- UYA_18100 [iscS] -> UYA_14450 [tusA]/UYA_15435 [tusA]
- UYA_14450 [tusA]/UYA_15435 [tusA] -> UYA_11485 [tusD]
- UYA_11485 [tusD] -> UYA_11480 [tusC]; UYA_11470 [tusE]
- UYA_11470 [tusE] -> UYA_11375 [mnmA] (binding/association)
- UYA_04905 [moaD] --- UYA_05075 [moeB]
- UYA_04905 [moaD] -> UYA_04910 [MOCS2B]
- UYA_18100 [iscS] -> UYA_05075 [moeB]
- UYA_11475 [tusB] -> UYA_11480 [tusC]
- UYA_18100 [iscS] -> UYA_22070 [thiI]

## Genes
- UYA_18100: cysteine desulfurase IscS [K04487; EC 2.8.1.7]
- UYA_02890: thiosulfate sulfurtransferase [K01011; EC 2.8.1.1, 2.8.1.2]
- UYA_09365: 3-mercaptopyruvate sulfurtransferase [K01011; EC 2.8.1.1, 2.8.1.2]
- UYA_14450: tRNA 2-thiouridine(34) synthase TusA [K04085; EC 2.8.1.-]
- UYA_15435: response regulator SirA [K04085; EC 2.8.1.-]
- UYA_11475: sulfur relay protein DsrH [K07237]
- UYA_11480: tRNA 2-thiouridine(34) synthase TusC [K07236]
- UYA_11485: tRNA 2-thiouridine(34) synthase TusD [K07235; EC 2.8.1.-]
- UYA_11470: sulfur relay protein TusE [K11179; EC 2.8.1.-]
- UYA_11375: tRNA 2-thiouridine(34) synthase MnmA [K00566; EC 2.8.1.13]
- UYA_04910: molybdenum cofactor biosynthesis protein MoaE [K03635; EC 2.8.1.12]
- UYA_08505: radical SAM protein [K03639; EC 4.1.99.22]
- UYA_14685: cyclic pyranopterin phosphate synthase MoaA [K03639; EC 4.1.99.22]
- UYA_04905: molybdopterin synthase sulfur carrier subunit [K03636]
- UYA_05075: molybdopterin-synthase adenylyltransferase MoeB [K21029; EC 2.7.7.80]
- UYA_04900: molybdenum cofactor biosynthesis protein C [K03637; EC 4.6.1.17]
- UYA_09245: molybdenum cofactor biosynthesis protein B [K03638; EC 2.7.7.75]
- UYA_22070: tRNA 4-thiouridine(8) synthase ThiI [K03151; EC 2.8.1.4]
- UYA_22205: thiamine biosynthesis protein ThiS [K03154]
